Organism: Meiothermus granaticius NBRC 107808. Proteins placed by automatic annotation (unreviewed entries).

Sub-pathway: L-glutamate from L-proline
Step 1 of 2: proline dehydrogenase (EC 1.5.5.2). Genes: Mgrana_00269 (A0A399FD26)
  L-proline + a quinone = (S)-1-pyrroline-5-carboxylate + a quinol + H(+) [RHEA:23784]

Pathway: L-proline degradation into L-glutamate (amino-acid degradation) in Meiothermus granaticius NBRC 107808.
